Photosynthesis > photophosphorylation > chlororespiration > NADH dehydrogenase-like (NDH) complex > subcomplex A > component NdhL
Zea mays, MapMan bin assignment (PLAZA 5.0)

Identifier: 1.1.8.1.2.5
Parent bin: Photosynthesis > photophosphorylation > chlororespiration > NADH dehydrogenase-like (NDH) complex > subcomplex A

Genes assigned to this bin (2):
- LOC100277231 (NAD(P)H-quinone oxidoreductase subunit L chloroplastic)
- ndhL_0
